A KEGG organism pathway
Organism: Capnocytophaga stomatis (Prokaryotes > Bacteria > Bacteroidota > Capnocytophaga)
Derived from the reference map by orthology, which does not show that the pathway is active here.

[Genes]
CGC58_06090: undecaprenyl-phosphate alpha-N-acetylglucosaminyl 1-phosphate transferase [K02851; EC 2.7.8.33, 2.7.8.35]
CGC58_03600: membrane-bound O-acyltransferase family protein [K19294]
CGC58_03960: membrane-bound O-acyltransferase family protein [K19294]
CGC58_04825: serine acetyltransferase [K00640; EC 2.3.1.30]
CGC58_04830: serine acetyltransferase [K00640; EC 2.3.1.30]

The pathway described above: Exopolysaccharide biosynthesis - Capnocytophaga stomatis
KEGG pathway csto00543
Class: Metabolism > Glycan biosynthesis and metabolism
